Organism: Malus domestica
Source: MapMan bin assignment (PLAZA 5.0)

Genes assigned to this bin (47):
MD11G1051800, MD02G1040000, MD17G1250300, MD15G1288500, MD10G1252300, MD14G1119800, MD16G1117000, MD05G1179600, MD02G1176600, MD13G1036800, MD15G1220000, MD09G1167500, MD16G1238200, MD07G1249600, MD12G1062900, MD13G1009100, MD16G1037100, MD06G1100200, MD15G1078000, MD06G1231600, MD10G1169200, MD14G1238300, MD11G1182700, MD01G1170900, MD16G1007100,
MD07G1237300, MD12G1191600, MD08G1125200, MD14G1063500, MD07G1283700, MD01G1214100, MD15G1144900, MD13G1232600, MD15G1104700, MD17G1160800, MD01G1159600, MD17G1269300, MD01G1177800, MD05G1088500, MD13G1035300, MD05G1271800, MD14G1094000, MD09G1271200, MD02G1178600, MD13G1116600, MD07G1228100, MD02G1095500

MapMan bin: Protein modification > phosphorylation > TKL protein kinase superfamily > protein kinase (LRR-III)
Identifier: 18.4.1.3
Parent bin: Protein modification > phosphorylation > TKL protein kinase superfamily
